A KEGG organism pathway
Organism: Macaca thibetana thibetana (Pere David's macaque) (Eukaryotes > Animals > Mammals > Primates)
Projected from a reference pathway through KEGG orthologs, so not all of it need apply to this organism.

## Interactions and regulation (reference wiring, genes placed by orthology)
  L-Glutamate activates GRIA1/GRIA2, GRIN1 group (GRIN1, GRIN2A, GRIN2B, GRIN2C, GRIN2D) and GRM1/GRM5.
  GRIA1/GRIA2 acts indirectly on GRIN1 group.
  GRIN1 group is linked to CALM2 group (CALM2, CALM3, CALML6, CALML4, CALM1, CALML5, CALML3, 126951481 [CALM], 126961592 [CALM]) via Calcium cation.
  CALM2 group is linked to CACNA1C and ITPR1/ITPR2/ITPR3 via Calcium cation.
  CALM2 group activates PPP3CA group (PPP3CA, PPP3CC, PPP3CB, PPP3R1, PPP3R2), ADCY1/ADCY8, CAMK2B group (CAMK2B, CAMK2D, CAMK2A, CAMK2G), HRAS/KRAS/NRAS and CAMK4.
  ADCY1/ADCY8 is linked to PRKACG/PRKACA/PRKACB and RAPGEF3 via 3',5'-Cyclic AMP.
  RAPGEF3 activates RAP1A/RAP1B/126937705 [RAP1B].
  RAP1A/RAP1B/126937705 [RAP1B] activates BRAF/RAF1/ARAF.
  BRAF/RAF1/ARAF activates MAP2K1/MAP2K2.
  MAP2K1/MAP2K2 activates MAPK1/MAPK3.
  MAPK1/MAPK3 activates RPS6KA3 group (RPS6KA3, RPS6KA6, RPS6KA2, RPS6KA1).
  RPS6KA3 group activates ATF4 by phosphorylation.
  PRKACG/PRKACA/PRKACB activates RAP1A/RAP1B/126937705 [RAP1B] and MAPK1/MAPK3.
  PRKACG/PRKACA/PRKACB activates GRIA1/GRIA2 and PPP1R1A by phosphorylation.
  PPP1R1A inhibits PPP1CC/PPP1CB/PPP1CA.
  PPP1CC/PPP1CB/PPP1CA inhibits CAMK2B group.
  CAMK2B group activates GRM1/GRM5.
  CAMK2B group activates GRIA1/GRIA2 by phosphorylation.
  CAMK2B group acts indirectly on MAPK1/MAPK3.
  GRM1/GRM5 activates GNAQ.
  GNAQ activates PLCB3 group (PLCB3, PLCB2, PLCB1, PLCB4).
  PLCB3 group is linked to PRKCA/PRKCB/PRKCG via Diacylglycerol.
  PLCB3 group is linked to ITPR1/ITPR2/ITPR3 via D-myo-Inositol 1,4,5-trisphosphate.
  PRKCA/PRKCB/PRKCG acts indirectly on GRIN1 group.
  PPP3CA group inhibits PPP1R1A.
  HRAS/KRAS/NRAS activates BRAF/RAF1/ARAF.
  CAMK4 activates CREBBP/EP300 by phosphorylation.
  CREBBP/EP300 binds ATF4.

## Genes
  MAPK1 (126929669): mitogen-activated protein kinase 1 [K04371; EC 2.7.11.24]
  ITPR2 (126930046): inositol 1,4,5-triphosphate receptor type 2 [K04959]
  RAPGEF3 (126930152): Rap guanine nucleotide exchange factor 3 [K08014]
  RAP1A (126930173): Ras-related protein Rap-1A [K04353]
  CACNA1C (126930225): voltage-dependent calcium channel L type alpha-1C [K04850]
  GRIN2B (126930739): glutamate receptor ionotropic, NMDA 2B [K05210]
  NRAS (126930824): GTPase NRas [K07828]
  RAP1B (126930986): Ras-related protein Rap-1B [K07836]
  PPP1R1A (126931191): protein phosphatase 1 regulatory subunit 1A [K08050]
  PPP1CC (126931492): serine\/threonine-protein phosphatase PP1-gamma catalytic subunit [K06269; EC 3.1.3.16]
  KRAS (126931572): GTPase KRas [K07827]
  PPP1CB (126933834): serine\/threonine-protein phosphatase PP1-beta catalytic subunit [K06269; EC 3.1.3.16]
  PPP3R1 (126934067): calcineurin subunit B type 1 isoform X1 [K06268]
  CALM2 (126934255): calmodulin-2 [K02183]
  GRM5 (126934742): metabotropic glutamate receptor 5 [K04604]
  PPP1CA (126935389): serine\/threonine-protein phosphatase PP1-alpha catalytic subunit [K06269; EC 3.1.3.16]
  PLCB3 (126935554): 1-phosphatidylinositol 4,5-bisphosphate phosphodiesterase beta-3 [K05858; EC 3.1.4.11]
  HRAS (126935869): GTPase HRas isoform X1 [K02833]
  GRIN1 (126936897): glutamate receptor ionotropic, NMDA 1 [K05208]
  GNAQ (126937577): guanine nucleotide-binding protein G(q) subunit alpha [K04634]
  PRKACG (126937647): cAMP-dependent protein kinase catalytic subunit gamma [K04345; EC 2.7.11.11]
  126937705: Ras-related protein Rap-1B [K07836]
  PPP3R2 (126937786): calcineurin subunit B type 2 [K06268]
  PRKCA (126938340): protein kinase C alpha type isoform X1 [K02677; EC 2.7.11.13]
  GRIN2C (126939160): glutamate receptor ionotropic, NMDA 2C [K05211]
  PRKACA (126942437): cAMP-dependent protein kinase catalytic subunit alpha isoform X1 [K04345; EC 2.7.11.11]
  MAP2K2 (126942673): mitogen-activated protein kinase kinase 2 [K04369; EC 2.7.12.2]
  PRKCG (126943319): classical protein kinase C gamma type [K19663; EC 2.7.11.13]
  CALM3 (126943484): calmodulin-3 isoform X1 [K02183]
  GRIN2D (126943541): glutamate receptor ionotropic, NMDA 2D [K05212]
  PRKCB (126944386): classical protein kinase C beta type [K19662; EC 2.7.11.13]
  MAPK3 (126944456): mitogen-activated protein kinase 3 isoform X1 [K04371; EC 2.7.11.24]
  CREBBP (126944569): CREB-binding protein isoform X1 [K04498; EC 2.3.1.48]
  GRIN2A (126944576): glutamate receptor ionotropic, NMDA 2A [K05209]
  RPS6KA3 (126945242): ribosomal protein S6 kinase alpha-1/2/3/6 [K04373; EC 2.7.11.1]
  ARAF (126945567): A-Raf proto-oncogene serine/threonine-protein kinase [K08845; EC 2.7.11.1]
  RPS6KA6 (126946218): ribosomal protein S6 kinase alpha-1/2/3/6 [K04373; EC 2.7.11.1]
  ITPR1 (126947659): inositol 1,4,5-trisphosphate receptor type 1 isoform X1 [K04958]
  RAF1 (126949054): RAF proto-oncogene serine/threonine-protein kinase [K04366; EC 2.7.11.1]
  BRAF (126949633): B-Raf proto-oncogene serine/threonine-protein kinase [K04365; EC 2.7.11.1]
  ADCY1 (126950155): adenylate cyclase 1 [K08041; EC 4.6.1.1]
  CAMK2B (126950160): calcium/calmodulin-dependent protein kinase (CaM kinase) II [K04515; EC 2.7.11.17]
  126951481: calmodulin-1-like [K02183]
  CALML6 (126952282): calmodulin-like protein 6 [K02183]
  GRM1 (126952576): metabotropic glutamate receptor 1 isoform X1 [K04603]
  ITPR3 (126952707): inositol 1,4,5-trisphosphate receptor type 3 [K04960]
  RPS6KA2 (126953765): ribosomal protein S6 kinase alpha-1/2/3/6 [K04373; EC 2.7.11.1]
  GRIA2 (126954308): glutamate receptor 2 [K05198]
  PPP3CA (126954988): protein phosphatase 3 catalytic subunit alpha isoform X1 [K04348; EC 3.1.3.16]
  CAMK2D (126955622): calcium/calmodulin-dependent protein kinase (CaM kinase) II [K04515; EC 2.7.11.17]
  CAMK4 (126956231): calcium/calmodulin-dependent protein kinase IV [K05869; EC 2.7.11.17]
  CAMK2A (126956598): calcium/calmodulin-dependent protein kinase (CaM kinase) II [K04515; EC 2.7.11.17]
  GRIA1 (126956721): glutamate receptor 1 [K05197]
  RPS6KA1 (126957229): ribosomal protein S6 kinase alpha-1/2/3/6 [K04373; EC 2.7.11.1]
  MAP2K1 (126957976): mitogen-activated protein kinase kinase 1 [K04368; EC 2.7.12.2]
  CALML4 (126958173): LOW QUALITY PROTEIN: calmodulin-like protein 4 [K02183]
  CALM1 (126959699): calmodulin-1 isoform X1 [K02183]
  PLCB2 (126959796): 1-phosphatidylinositol 4,5-bisphosphate phosphodiesterase beta-2 isoform X1 [K05858; EC 3.1.4.11]
  PPP3CC (126961264): serine\/threonine-protein phosphatase 2B catalytic subunit gamma isoform isoform X1 [K04348; EC 3.1.3.16]
  ADCY8 (126961343): adenylate cyclase 8 [K08048; EC 4.6.1.1]
  126961592: calmodulin-1-like [K02183]
  CALML5 (126962311): calmodulin-like protein 5 [K02183]
  CALML3 (126962328): calmodulin-like protein 3 [K02183]
  CAMK2G (126962427): calcium/calmodulin-dependent protein kinase (CaM kinase) II [K04515; EC 2.7.11.17]
  PPP3CB (126962430): serine\/threonine-protein phosphatase 2B catalytic subunit beta isoform isoform X1 [K04348; EC 3.1.3.16]
  EP300 (126963565): histone acetyltransferase p300 isoform X1 [K04498; EC 2.3.1.48]
  PRKACB (126963591): cAMP-dependent protein kinase catalytic subunit beta isoform X1 [K04345; EC 2.7.11.11]
  ATF4 (126963745): cyclic AMP-dependent transcription factor ATF-4 [K04374]
  PLCB1 (126964414): 1-phosphatidylinositol 4,5-bisphosphate phosphodiesterase beta-1 isoform X1 [K05858; EC 3.1.4.11]
  PLCB4 (126964415): 1-phosphatidylinositol 4,5-bisphosphate phosphodiesterase beta-4 isoform X1 [K05858; EC 3.1.4.11]

## Compounds on the reference map, across all species
L-Glutamate; Calcium cation; Diacylglycerol; Magnesium cation; 3',5'-Cyclic AMP; D-myo-Inositol 1,4,5-trisphosphate; Sodium cation

The pathway described above: Long-term potentiation - Macaca thibetana thibetana (Pere David's macaque)
KEGG pathway mthb04720
Class: Organismal Systems > Nervous system

Hippocampal long-term potentiation (LTP), a long-lasting increase in synaptic efficacy, is the molecular basis for learning and memory. Tetanic stimulation of afferents in the CA1 region of the hippocampus induces glutamate release and activation of glutamate receptors in dendritic spines. A large increase in [Ca2+]i resulting from influx through NMDA receptors leads to constitutive activation of CaM kinase II (CaM KII) . Constitutively active CaM kinase II phosphorylates AMPA receptors, resulting in potentiation of the ionic conductance of AMPA receptors. Early-phase LTP (E-LTP) expression is due, in part, to this phosphorylation of the AMPA receptor. It is hypothesized that postsynaptic Ca2+ increases generated through NMDA receptors activate several signal transduction pathways including the Erk/MAP kinase and cAMP regulatory pathways. The convergence of these pathways at the level of the CREB/CRE transcriptional pathway may increase expression of a family of genes required for late-phase LTP (L-LTP).

## Related pathways
  MAPK signaling pathway; Calcium signaling pathway; Glutamatergic synapse
